Phosphonate and phosphinate metabolism - Agrilus planipennis (emerald ash borer)
KEGG pathway apln00440
Organism: Agrilus planipennis (emerald ash borer) (Eukaryotes > Animals > Insects > Coleoptera)
Derived from the reference map by orthology, which does not show that the pathway is active here.
Class: Metabolism > Metabolism of other amino acids

Natural products containing carbon-phosphorous bonds, so-called C-P compounds, are derivatives of phosphonate and phosphinate with substitution of alkyl group for hydrogen of phosphorus-hydrogen bonds. C-P compounds have been found in many organisms, but only protists and bacteria, mostly Actinobacteria, have biosynthetic capacity. A common reaction in the biosynthetic pathway is C-P bond forming reaction from phosphoenolpyruvate (PEP) to phosphonopyruvate (PnPy) catalyzed by PEP phosphomutase. 2-Aminoethylphosphonate (AEP) is the most abundant C-P compound in the natural world. AEP derivatives include phosphonoprotein, phosphonoglycan, and phosphonolipid. Other known C-P compounds are bioactive substances used in medicine (antibiotics) and agriculture (herbicide) such as fosfomycin, FR-33289, rhizocticin, and bialaphos.

Reactions
  2-Aminoethylphosphonate => CMP-2-aminoethylphosphonate. CTP + 2-Aminoethylphosphonate <=> Diphosphate + CMP-2-aminoethylphosphonate (R04247, EC 2.7.7.14). Catalysed by ethanolamine-phosphate cytidylyltransferase: 108737111.
  CMP-2-aminoethylphosphonate => Diacylglyceryl-2-aminoethylphosphonate. CMP-2-aminoethylphosphonate + 1,2-Diacyl-sn-glycerol <=> CMP + Diacylglyceryl-2-aminoethylphosphonate (R04920, EC 2.7.8.1). Catalysed by ethanolaminephosphotransferase: 108738194, bbc (108737998).
  N-Trimethyl-2-aminoethylphosphonate => CMP-N-trimethyl-2-aminoethylphosphonate. CTP + N-Trimethyl-2-aminoethylphosphonate <=> Diphosphate + CMP-N-trimethyl-2-aminoethylphosphonate (R02590, EC 2.7.7.15). Catalysed by choline-phosphate cytidylyltransferase: Pcyt2 (108740677).
